D-alanine biosynthesis in Shimazuella alba

Class: Amino-acid biosynthesis. Proteins placed by automatic annotation (unreviewed entries).

Sub-pathway: D-alanine from L-alanine
Step 1 of 1: alanine racemase (EC 5.1.1.1). Genes: alr (GSM42_02760, A0A6I4VRY2)
  L-alanine = D-alanine [RHEA:20249]
